Streptomycin biosynthesis - Burkholderia territorii
KEGG pathway btei00521
Organism: Burkholderia territorii (Prokaryotes > Bacteria > Betaproteobacteria > Burkholderia)
Genes are placed on KEGG's reference pathway by orthology. The organism may not use every step.
Class: Metabolism > Biosynthesis of other secondary metabolites

[dTDP-L-Rha biosynthesis, Glc-1P => dTDP-L-Rha (module M00793, complete in this genome)]
Step 1: D-Glucose 1-phosphate => dTDP-glucose. dTTP + D-Glucose 1-phosphate <=> Diphosphate + dTDP-glucose (R02328, EC 2.7.7.24). Catalysed by glucose-1-phosphate thymidylyltransferase: WS51_14620.
Step 2: dTDP-glucose => dTDP-4-oxo-6-deoxy-D-glucose. dTDP-glucose <=> dTDP-4-oxo-6-deoxy-D-glucose + H2O (R06513, EC 4.2.1.46). Catalysed by dTDP-glucose 4,6-dehydratase: WS51_14615.
Step 3: dTDP-4-oxo-6-deoxy-D-glucose <=> dTDP-4-dehydro-beta-L-rhamnose (R06514, EC 5.1.3.13). Catalysed by dTDP-4-dehydrorhamnose 3,5-epimerase: WS51_14625.
Step 4: dTDP-4-dehydro-beta-L-rhamnose => dTDP-L-rhamnose. dTDP-L-rhamnose + NADP+ <=> dTDP-4-dehydro-beta-L-rhamnose + NADPH + H+ (R02777, EC 1.1.1.133). Catalysed by dTDP-4-dehydrorhamnose reductase: WS51_14630, WS51_29525.

[Further reactions]
D-Glucose 1-phosphate <=> D-Glucose 6-phosphate (R08639, EC 5.4.2.2). Catalysed by phosphomannomutase / phosphoglucomutase: WS51_14745.
1D-myo-Inositol 3-phosphate => myo-Inositol. 1D-myo-Inositol 3-phosphate + H2O <=> myo-Inositol + Orthophosphate (R01187, EC 3.1.3.25). Catalysed by myo-inositol-1(or 4)-monophosphatase: WS51_20780.
myo-Inositol => 2,4,6/3,5-Pentahydroxycyclohexanone. myo-Inositol + NAD+ <=> 2,4,6/3,5-Pentahydroxycyclohexanone + NADH + H+ (R01183, EC 1.1.1.18). Catalysed by myo-inositol 2-dehydrogenase / D-chiro-inositol 1-dehydrogenase: WS51_17370.
D-Glucose => D-Glucose 6-phosphate. ATP + D-Glucose <=> ADP + D-Glucose 6-phosphate (R00299, EC 2.7.1.2). Catalysed by glucokinase: WS51_15030.

[Modules complete in this genome]
dTDP-L-Rha biosynthesis, Glc-1P => dTDP-L-Rha (M00793)
